A KEGG organism pathway
Organism: Halichoeres trimaculatus (threespot wrasse) (Eukaryotes > Animals > Fishes > other Teleostei)
The steps and any description are KEGG's general ones. This genome's genes are matched to them by orthology.
Only part of this genome's gene assignments is listed here.

## Reaction sequence 1
(1) L-Glutamate => 4-Aminobutanoate. L-Glutamate <=> 4-Aminobutanoate + CO2 (R00261, EC 4.1.1.15). Catalysed by glutamate decarboxylase: 141804260, gad2 (141807322), 141808351.
(2) 4-Aminobutanoate <=> Succinate semialdehyde. 4-Aminobutanoate + 2-Oxoglutarate <=> Succinate semialdehyde + L-Glutamate (R01648, EC 2.6.1.19). Catalysed by 4-aminobutyrate aminotransferase / (S)-3-amino-2-methylpropionate transaminase: abat (141809209).
(3) Succinate semialdehyde => Succinate. Succinate semialdehyde + NAD+ + H2O <=> Succinate + NADH + H+ (R00713, EC 1.2.1.24). Catalysed by succinate-semialdehyde dehydrogenase: aldh5a1 (141800419).

## Further reactions
- L-Glutamate <=> Ammonia + 2-Oxoglutarate. L-Glutamate + NAD+ + H2O <=> 2-Oxoglutarate + Ammonia + NADH + H+ (R00243, EC 1.4.1.3). Catalysed by glutamate dehydrogenase (NAD(P)+): glud1b (141785068), 141794769.
- L-Glutamate <=> Ammonia + 2-Oxoglutarate. L-Glutamate + NADP+ + H2O <=> 2-Oxoglutarate + Ammonia + NADPH + H+ (R00248, EC 1.4.1.3). Catalysed by glutamate dehydrogenase (NAD(P)+): glud1b, 141794769.
- L-Glutamine => Ammonia + L-Glutamate. L-Glutamine + H2O <=> L-Glutamate + Ammonia (R00256, EC 3.5.1.2, 6.3.5.5). Catalysed by glutaminase: glsa (141785898), gls2b (141790080), glsl (141795987), 141799275, glsb (141808543); carbamoyl-phosphate synthase / aspartate carbamoyltransferase / dihydroorotase: cad (141801622).
- Ammonia => Carbamoyl phosphate. 2 ATP + Ammonia + CO2 + H2O <=> 2 ADP + Orthophosphate + Carbamoyl phosphate (R00149, EC 6.3.4.16). Catalysed by carbamoyl-phosphate synthase (ammonia): cps1 (141808080).
- L-Glutamine => Carbamoyl phosphate. 2 ATP + L-Glutamine + HCO3- + H2O <=> 2 ADP + Orthophosphate + L-Glutamate + Carbamoyl phosphate (R00575, EC 6.3.5.5). Catalysed by carbamoyl-phosphate synthase / aspartate carbamoyltransferase / dihydroorotase: cad.
- 2-Oxoglutaramate => 2-Oxoglutarate. 2-Oxoglutaramate + H2O <=> 2-Oxoglutarate + Ammonia (R00269, EC 3.5.1.3). Catalysed by omega-amidase: nit2 (141789632).
- L-Glutamine => D-Glucosamine 6-phosphate. L-Glutamine + D-Fructose 6-phosphate <=> L-Glutamate + D-Glucosamine 6-phosphate (R00768, EC 2.6.1.16). Catalysed by glutamine---fructose-6-phosphate transaminase (isomerizing): 141790472, gfpt2 (141793413).
- L-Glutamine => 5-Phosphoribosylamine. 5-Phosphoribosylamine + Diphosphate + L-Glutamate <=> L-Glutamine + 5-Phospho-alpha-D-ribose 1-diphosphate + H2O (R01072, EC 2.4.2.14). Catalysed by amidophosphoribosyltransferase: ppat (141789029).
- Citrate => beta-Citryl-L-glutamate. ATP + Citrate + L-Glutamate <=> ADP + Orthophosphate + beta-Citryl-L-glutamate (R10677, EC 6.3.1.17). Catalysed by beta-citrylglutamate/N-acetylaspartylglutamate synthase: rimkla (141799542).
- L-Alanine => Pyruvate. L-Alanine + Glyoxylate <=> Pyruvate + Glycine (R00369, EC 2.6.1.44). Catalysed by alanine-glyoxylate transaminase / serine-glyoxylate transaminase / serine-pyruvate transaminase: agxta (141789340), agxtb (141804799).
- 2-Oxosuccinamate => Oxaloacetate. 2-Oxosuccinamate + H2O <=> Oxaloacetate + Ammonia (R00348, EC 3.5.1.3). Catalysed by omega-amidase: nit2.
- L-Aspartate <=> Oxaloacetate. L-Aspartate + 2-Oxoglutarate <=> Oxaloacetate + L-Glutamate (R00355, EC 2.6.1.1). Catalysed by aspartate aminotransferase, cytoplasmic: 141785142, got1l1 (141790683), got1 (141794987); aspartate aminotransferase, mitochondrial: got2b (141787778).
- L-Aspartate => Oxaloacetate. L-Aspartate + H2O + Oxygen <=> Oxaloacetate + Ammonia + Hydrogen peroxide (R00357, EC 1.4.3.2). Catalysed by L-amino-acid oxidase: il4i1 (141797834), 141811246.
- D-Aspartate => Oxaloacetate. D-Aspartate + H2O + Oxygen <=> Oxaloacetate + Ammonia + Hydrogen peroxide (R00359, EC 1.4.3.1). Catalysed by D-aspartate oxidase: ddo (141806317).
- L-Asparagine => L-Aspartate. L-Asparagine + H2O <=> L-Aspartate + Ammonia (R00485, EC 3.5.1.1). Catalysed by L-asparaginase / beta-aspartyl-peptidase: asrgl1 (141795104), 141795128.
- L-Aspartate => N-Acetyl-L-aspartate. Acetyl-CoA + L-Aspartate <=> CoA + N-Acetyl-L-aspartate (R00487, EC 2.3.1.17). Catalysed by aspartate N-acetyltransferase: 141784312, aspnat (141811278).
- N-Acetyl-L-aspartate => L-Aspartate. N-Acetyl-L-aspartate + H2O <=> Acetate + L-Aspartate (R00488, EC 3.5.1.15). Catalysed by aspartoacylase: aspa (141791321).
- L-Aspartate <=> L-Asparagine. ATP + L-Aspartate + L-Glutamine + H2O <=> AMP + Diphosphate + L-Asparagine + L-Glutamate (R00578, EC 6.3.5.4). Catalysed by asparagine synthase (glutamine-hydrolysing): asns (141803420).
- L-Aspartate => N6-(1,2-Dicarboxyethyl)-AMP. GTP + IMP + L-Aspartate <=> GDP + Orthophosphate + N6-(1,2-Dicarboxyethyl)-AMP (R01135, EC 6.3.4.4). Catalysed by adenylosuccinate synthase: adss2l (141792130), adss2 (141795342), adss1 (141806549).
- N6-(1,2-Dicarboxyethyl)-AMP => Fumarate. N6-(1,2-Dicarboxyethyl)-AMP <=> Fumarate + AMP (R01083, EC 4.3.2.2). Catalysed by adenylosuccinate lyase: adsl (141809289).
- L-Aspartate => N-Carbamoyl-L-aspartate. Carbamoyl phosphate + L-Aspartate <=> Orthophosphate + N-Carbamoyl-L-aspartate (R01397, EC 2.1.3.2). Catalysed by carbamoyl-phosphate synthase / aspartate carbamoyltransferase / dihydroorotase: cad.
- L-Aspartate => N-(L-Arginino)succinate. ATP + L-Citrulline + L-Aspartate <=> AMP + Diphosphate + N-(L-Arginino)succinate (R01954, EC 6.3.4.5). Catalysed by argininosuccinate synthase: ass1 (141805390).
- N-(L-Arginino)succinate => Fumarate. N-(L-Arginino)succinate <=> Fumarate + L-Arginine (R01086, EC 4.3.2.1). Catalysed by argininosuccinate lyase: asl (141791639).
- N-Acetyl-L-aspartate => N-Acetylaspartylglutamate. ATP + N-Acetyl-L-aspartate + L-Glutamate <=> ADP + Orthophosphate + N-Acetylaspartylglutamate (R10678, EC 6.3.2.41). Catalysed by beta-citrylglutamate/N-acetylaspartylglutamate synthase: rimkla.

Name of this pathway: Alanine, aspartate and glutamate metabolism - Halichoeres trimaculatus (threespot wrasse)
KEGG pathway htc00250
Class: Metabolism > Amino acid metabolism

## Modules complete in this genome
- GABA (gamma-Aminobutyrate) shunt (M00027)
